Exopolysaccharide biosynthesis - Thiomicrorhabdus immobilis
KEGG pathway tib00543
Organism: Thiomicrorhabdus immobilis (Prokaryotes > Bacteria > other Gammaproteobacteria > Thiomicrorhabdus)
Derived from the reference map by orthology, which does not show that the pathway is active here.
Class: Metabolism > Glycan biosynthesis and metabolism

Genes
  THMIRHAM_04890: undecaprenyl-phosphate glucose phosphotransferase [K03606; EC 2.7.8.31]
  cysE (THMIRHAM_16020): serine acetyltransferase [K00640; EC 2.3.1.30]
